L-isoleucine biosynthesis in Streptomyces radiopugnans

Class: Amino-acid biosynthesis. Proteins placed by automatic annotation (unreviewed entries).

Sub-pathway: 2-oxobutanoate from pyruvate
Step 1 of 3: (R)-citramalate synthase (EC 2.3.3.21). Genes: SAMN05216481_103472 (A0A1H9CW37), SAMN05216481_12429 (A0A1H9KIM7)
  pyruvate + acetyl-CoA + H2O = (3R)-citramalate + CoA + H(+) [RHEA:19045]

Sub-pathway: L-isoleucine from 2-oxobutanoate
Step 1 of 4: acetolactate synthase (EC 2.2.1.6). Genes: SAMN05216481_12419 (A0A1H9KI06), SAMN05216481_12418 (A0A1H9KI11)
  2 pyruvate + H(+) = (2S)-2-acetolactate + CO2 [RHEA:25249]
Step 2 of 4: ketol-acid reductoisomerase (NADP(+)) (EC 1.1.1.86); ketol-acid reductoisomerase [NAD(P)(+)] (EC 1.1.1.383). Genes: ilvC (SAMN05216481_12420, A0A1H9KI30)
  (2R)-2,3-dihydroxy-3-methylbutanoate + NADP(+) = (2S)-2-acetolactate + NADPH + H(+) [RHEA:22068]
  (2R,3R)-2,3-dihydroxy-3-methylpentanoate + NADP(+) = (S)-2-ethyl-2-hydroxy-3-oxobutanoate + NADPH + H(+) [RHEA:13493]
Step 3 of 4: dihydroxy-acid dehydratase (EC 4.2.1.9). Genes: ilvD (SAMN05216481_103550, A0A1H9D0D8)
  (2R)-2,3-dihydroxy-3-methylbutanoate = 3-methyl-2-oxobutanoate + H2O [RHEA:24809]
  (2R,3R)-2,3-dihydroxy-3-methylpentanoate = (S)-3-methyl-2-oxopentanoate + H2O [RHEA:27694]
Step 4 of 4: branched-chain-amino-acid transaminase (EC 2.6.1.42). Genes: SAMN05216481_12428 (A0A1H9KIF0)
  L-valine + 2-oxoglutarate = 3-methyl-2-oxobutanoate + L-glutamate [RHEA:24813]
  L-isoleucine + 2-oxoglutarate = (S)-3-methyl-2-oxopentanoate + L-glutamate [RHEA:24801]
  L-leucine + 2-oxoglutarate = 4-methyl-2-oxopentanoate + L-glutamate [RHEA:18321]
